L-proline biosynthesis in Dendrothele bispora CBS 962.96

Class: Amino-acid biosynthesis. Proteins placed by automatic annotation (unreviewed entries).

Sub-pathway: L-glutamate 5-semialdehyde from L-glutamate
Step 2 of 2: glutamate-5-semialdehyde dehydrogenase (EC 1.2.1.41). Genes: K435DRAFT_829924 (A0A4S8LQB4)
  L-glutamate 5-semialdehyde + phosphate + NADP(+) = L-glutamyl 5-phosphate + NADPH + H(+) [RHEA:19541]

Sub-pathway: L-glutamate 5-semialdehyde from L-ornithine
Step 1 of 1: ornithine aminotransferase (EC 2.6.1.13). Genes: K435DRAFT_732247 (A0A4S8L9R5)
  a 2-oxocarboxylate + L-ornithine = L-glutamate 5-semialdehyde + an L-alpha-amino acid [RHEA:13877]

Sub-pathway: L-proline from L-glutamate 5-semialdehyde
Step 1 of 1: pyrroline-5-carboxylate reductase (EC 1.5.1.2). Genes: K435DRAFT_780354 (A0A4S8LC84)
  L-proline + NADP(+) = (S)-1-pyrroline-5-carboxylate + NADPH + 2 H(+) [RHEA:14109]
